Organism: Deferribacter autotrophicus. Proteins placed by automatic annotation (unreviewed entries).

Sub-pathway: acetyl-CoA from acetate
Step 1 of 2: acetate kinase (EC 2.7.2.1). Genes: ackA (FHQ18_04100, A0A5A8F6C1)
  acetate + ATP = acetyl phosphate + ADP [RHEA:11352]

Pathway: acetyl-CoA biosynthesis (metabolic intermediate biosynthesis) in Deferribacter autotrophicus.
